Organism: Eucalyptus grandis
Source: MapMan bin assignment (PLAZA 5.0)

Genes assigned to this bin (1):
- LOC104414429 (pre-mRNA-processing factor 19 homolog 1)

MapMan bin: RNA processing > pre-mRNA splicing > spliceosome-associated non-snRNP MOS4-associated complex (MAC) > core components > component MAC3
Identifier: 16.2.5.1.4
Parent bin: RNA processing > pre-mRNA splicing > spliceosome-associated non-snRNP MOS4-associated complex (MAC) > core components
